XMP biosynthesis via de novo pathway in Nocardioides humilatus

Class: Purine metabolism. Proteins placed by automatic annotation (unreviewed entries).

Sub-pathway: XMP from IMP
Step 1 of 1: IMP dehydrogenase (EC 1.1.1.205). Genes: guaB (F0U44_02975, A0A5B1LNE4)
  IMP + NAD(+) + H2O = XMP + NADH + H(+) [RHEA:11708]
